Biotin metabolism - Bdellovibrio bacteriovorus Tiberius
KEGG pathway bbat00780
Organism: Bdellovibrio bacteriovorus Tiberius (Prokaryotes > Bacteria > Bdellovibrionota > Bdellovibrio)
Genes are placed on KEGG's reference pathway by orthology. The organism may not use every step.
Class: Metabolism > Metabolism of cofactors and vitamins

Biotin (vitamin H or vitamin B7) is the essential cofactor of biotin-dependent carboxylases, such as pyruvate carboxylase and acetyl-CoA carboxylase. Mammals cannot synthesize biotin, while in bacteria, fungi, and plants it is synthesized from pimelate thioester through different pathways. In E. coli and many organisms, pimelate thioester is derived from malonyl-ACP. The pathway starts with the methylation to malonyl-ACP methyl ester, followed by the fatty acid chain elongation cycle to form pimeloyl-ACP methyl ester, which is then demethylated to form pimeloyl-ACP. Pimeloyl-ACP is converted to biotin through the final four steps in the biotin bicyclic ring assembly, which are conserved among biotin-producing organisms. In B. subtilis, biotin is derived from pimeloyl-ACP formed by oxidative cleavage of long-chain acyl-ACPs. Some bacteria synthesize biotin from pimeloyl-CoA derived from pimelate. Biotin is covalently attached to biotin-dependent carboxylase by biotin protein ligase, also known as holocarboxylase synthase in mammals, to form an active holocarboxylase. After degradation of the biotinylated carboxylase into biocytin, it is further degraded by biotinidase to release free biotin, which is recycled in holocarboxylase synthesis. Biotin is catabolized by beta-oxidation of the valeric acid side chain or oxidation of sulfur in the heterocyclic ring.

Reactions:
- Malonyl-[acp] methyl ester => 3-Ketoglutaryl-[acp] methyl ester. Malonyl-[acp] methyl ester + Malonyl-[acyl-carrier protein] <=> 3-Ketoglutaryl-[acp] methyl ester + CO2 + Acyl-carrier protein (R10115, EC 2.3.1.179). Catalysed by 3-oxoacyl-[acyl-carrier-protein] synthase II: fabF (Bdt_1979).
- 3-Ketoglutaryl-[acp] methyl ester => 3-Hydroxyglutaryl-[acp] methyl ester. 3-Ketoglutaryl-[acp] methyl ester + NADPH + H+ <=> 3-Hydroxyglutaryl-[acp] methyl ester + NADP+ (R10116, EC 1.1.1.100). Catalysed by 3-oxoacyl-[acyl-carrier protein] reductase: fabG (Bdt_0276), Bdt_0494, fabG (Bdt_1981).
- Glutaryl-[acp] methyl ester => 3-Ketopimeloyl-[acp] methyl ester. Glutaryl-[acp] methyl ester + Malonyl-[acyl-carrier protein] <=> 3-Ketopimeloyl-[acp] methyl ester + CO2 + Acyl-carrier protein (R10119, EC 2.3.1.179). Catalysed by 3-oxoacyl-[acyl-carrier-protein] synthase II: fabF.
- 3-Ketopimeloyl-[acp] methyl ester => 3-Hydroxypimeloyl-[acp] methyl ester. 3-Ketopimeloyl-[acp] methyl ester + NADPH + H+ <=> 3-Hydroxypimeloyl-[acp] methyl ester + NADP+ (R10120, EC 1.1.1.100). Catalysed by 3-oxoacyl-[acyl-carrier protein] reductase: fabG, Bdt_0494.
- Biotin => Biotinyl-5'-AMP. ATP + Biotin <=> Diphosphate + Biotinyl-5'-AMP (R01074, EC 6.3.4.15). Catalysed by BirA family transcriptional regulator, biotin operon repressor / biotin---[acetyl-CoA-carboxylase] ligase: birA (Bdt_2676).
- Biotinyl-5'-AMP => Holo-[carboxylase]. Biotinyl-5'-AMP + Apo-[carboxylase] <=> AMP + Holo-[carboxylase] (R05145, EC 6.3.4.15). Catalysed by BirA family transcriptional regulator, biotin operon repressor / biotin---[acetyl-CoA-carboxylase] ligase: birA.
